Phosphonate and phosphinate metabolism - Paenibacillus mucilaginosus KNP414
KEGG pathway pms00440
Organism: Paenibacillus mucilaginosus KNP414 (Prokaryotes > Bacteria > Bacilli > Paenibacillus)
Projected from a reference pathway through KEGG orthologs, so not all of it need apply to this organism.
Class: Metabolism > Metabolism of other amino acids

[Reactions]
  Phosphonoacetaldehyde => Acetaldehyde. Phosphonoacetaldehyde + H2O <=> Acetaldehyde + Orthophosphate (R00747, EC 3.11.1.1). Catalysed by phosphonoacetaldehyde hydrolase: KNP414_00883.
  alpha-D-Ribose 1,2-cyclic phosphate 5-phosphate => D-Ribose 1,5-bisphosphate. alpha-D-Ribose 1,2-cyclic phosphate 5-phosphate + H2O <=> D-Ribose 1,5-bisphosphate (R10205, EC 3.1.4.55). Catalysed by phosphoribosyl 1,2-cyclic phosphate phosphodiesterase: KNP414_04371.
  2-Aminoethylphosphonate => Phosphonoacetaldehyde. 2-Aminoethylphosphonate + Pyruvate <=> Phosphonoacetaldehyde + L-Alanine (R04152, EC 2.6.1.37). Catalysed by 2-aminoethylphosphonate-pyruvate transaminase: phnW (KNP414_00884).
